Organism: Mycolicibacterium vulneris. Proteins placed by automatic annotation (unreviewed entries).

Sub-pathway: L-cysteine from L-serine
Step 1 of 2: serine O-acetyltransferase (EC 2.3.1.30). Genes: B8W69_20680 (A0A1X2KST9)
  L-serine + acetyl-CoA = O-acetyl-L-serine + CoA [RHEA:24560]

Pathway: L-cysteine biosynthesis (amino-acid biosynthesis) in Mycolicibacterium vulneris.
